Valine, leucine, and isoleucine metabolism in Gramella portivictoriae DSM 23547
Subsystem of EMBL GEMs Gramella portivictoriae DSM 23547, a genome-scale metabolic model of Gramella portivictoriae DSM 23547. It holds 19 reactions and 15 genes.
The model file names no subsystems; reactions are grouped by the subsystem or pathway that their identifiers have in BiGG, VMH, KEGG or MetaCyc, so a group may be only a fragment of its pathway.

- H2O + (S)-3-Hydroxyisobutyryl-CoA -> CoA + H+ + 3-Hydroxy-2-methylpropanoate in the cytosol. 3-hydroxyisobutyryl-CoA hydrolase (EC 3.1.2.4), no gene assigned.
- H+ + 2 Pyruvate -> (S)-2-Acetolactate + CO2 in the cytosol. Acetolactate synthase (EC 2.2.1.6), encoded by WP_026915636.1 and WP_026915637.1.
- (R)-2,3-Dihydroxy-3-methylbutanoate + NADP+ <-> (S)-2-Acetolactate + H+ + NADPH in the cytosol. Ketol-acid reductoisomerase (2,3-dihydroxy-3-methylbutanoate) (EC 1.1.1.86), encoded by WP_026915638.1.
- O2 + 2 Isobutyryl-CoA -> 2 H2O + 2 2-Methylprop-2-enoyl-CoA in the cytosol. Acyl CoA dehydrogenase  isobutyryl CoA (EC 1.3.99.2), encoded by WP_026916008.1.
- (R)-2,3-Dihydroxy-3-methylbutanoate -> 3-Methyl-2-oxobutanoate + H2O in the cytosol. Dihydroxy-acid dehydratase (2,3-dihydroxy-3-methylbutanoate) (EC 4.2.1.9), encoded by WP_026915635.1.
- 3-Methyl-2-oxobutanoate + Acetyl-CoA + H2O -> 3-Carboxy-3-hydroxy-4-methylpentanoate + CoA + H+ in the cytosol. 2-isopropylmalate synthase (EC 2.3.3.13), encoded by WP_051201418.1.
- 2-Isopropylmaleate + H2O <-> 3-Carboxy-3-hydroxy-4-methylpentanoate in the cytosol. 2-isopropylmalate hydratase (EC 4.2.1.33), encoded by WP_026915651.1 or (WP_026915650.1 and WP_026915651.1).
- H2O + NAD+ + L-Valine <-> 3-Methyl-2-oxobutanoate + H+ + NADH + Ammonium in the cytosol. Valine dehydrogenase (EC 1.4.1.23, 1.4.1.9), encoded by WP_026915359.1.
- 2-Oxoglutarate + L-Valine <-> 3-Methyl-2-oxobutanoate + L-Glutamate in the cytosol. Valine transaminase (EC 2.6.1.6), encoded by WP_026914426.1 or WP_026916074.1.
- 2-Oxoglutarate + L-Isoleucine <-> (S)-3-Methyl-2-oxopentanoate + L-Glutamate in the cytosol. Isoleucine transaminase (EC 2.6.1.42), encoded by WP_026914426.1 or WP_026916074.1.
- 2-Oxoglutarate + L-Leucine <-> 4-Methyl-2-oxopentanoate + L-Glutamate in the cytosol. Leucine transaminase (EC 2.6.1.67), encoded by WP_026914426.1 or WP_026916074.1.
- H2O + L-Leucine + NAD+ <-> 4-Methyl-2-oxopentanoate + H+ + NADH + Ammonium in the cytosol. L leucine dehydrogenase (EC 1.4.1.9), encoded by WP_026915359.1.
- 3-Carboxy-2-hydroxy-4-methylpentanoate + NAD+ -> 3-Carboxy-4-methyl-2-oxopentanoate + H+ + NADH in the cytosol. 3-isopropylmalate dehydrogenase (EC 1.1.1.85), encoded by WP_026915649.1.
- 3-Carboxy-4-methyl-2-oxopentanoate + H+ -> 4-Methyl-2-oxopentanoate + CO2 in the cytosol. 2-Oxo-4-methyl-3-carboxypentanoate decarboxylation (EC 1.1.1.85), spontaneous (no gene).
- 3-Carboxy-2-hydroxy-4-methylpentanoate <-> 2-Isopropylmaleate + H2O in the cytosol. 3-isopropylmalate dehydratase (EC 4.2.1.33), encoded by WP_026915651.1 or (WP_026915650.1 and WP_026915651.1).
- L-Threonine -> 2-Oxobutanoate + Ammonium in the cytosol. L-threonine deaminase (EC 4.3.1.19), encoded by WP_026915639.1 or WP_026915662.1 or WP_035695435.1.
- 2-Oxobutanoate + H+ + Pyruvate -> (S)-2-Aceto-2-hydroxybutanoate + CO2 in the cytosol. 2-aceto-2-hydroxybutanoate synthase (EC 2.2.1.6), encoded by WP_026915636.1 and WP_026915637.1.
- (S)-2-Aceto-2-hydroxybutanoate + H+ + NADPH <-> (R)-2,3-Dihydroxy-3-methylpentanoate + NADP+ in the cytosol. Ketol-acid reductoisomerase (2-Acetolactate) (EC 1.1.1.86), encoded by WP_026915638.1.
- (R)-2,3-Dihydroxy-3-methylpentanoate -> (S)-3-Methyl-2-oxopentanoate + H2O in the cytosol. Dihydroxy-acid dehydratase (2,3-dihydroxy-3-methylpentanoate) (EC 4.2.1.9), encoded by WP_026915635.1.